Acarbose and validamycin biosynthesis - Carnobacterium maltaromaticum
KEGG pathway cml00525
Organism: Carnobacterium maltaromaticum (Prokaryotes > Bacteria > Bacilli > Carnobacterium)
Projected from a reference pathway through KEGG orthologs, so not all of it need apply to this organism.
Class: Metabolism > Biosynthesis of other secondary metabolites

[Reactions]
D-Glucose 1-phosphate => dTDP-glucose. dTTP + D-Glucose 1-phosphate <=> Diphosphate + dTDP-glucose (R02328, EC 2.7.7.24). Catalysed by glucose-1-phosphate thymidylyltransferase: rfbA (BN424_2758).
dTDP-glucose => dTDP-4-oxo-6-deoxy-D-glucose. dTDP-glucose <=> dTDP-4-oxo-6-deoxy-D-glucose + H2O (R06513, EC 4.2.1.46). Catalysed by dTDP-glucose 4,6-dehydratase: rfbB (BN424_2756).
